EMBL GEMs Chitinophaga costaii A37T2, a genome-scale metabolic model of Chitinophaga costaii A37T2: subsystems with one or two reactions
The model file names no subsystems; reactions are grouped by the subsystem or pathway that their identifiers have in BiGG, VMH, KEGG or MetaCyc, so a group may be only a fragment of its pathway.

- (R)-Propane-1,2-diol => H2O + Propanal in the cytosol. R Propane 1 2 diol dehydratase, no gene assigned.
- Coenzyme A + Nicotinamide adenine dinucleotide + Propanal <=> H+ + Nicotinamide adenine dinucleotide - reduced + Propanoyl-CoA in the cytosol. Methylmalonate-semialdehyde dehydrogenase (propanol) (EC 1.2.1.87), no gene assigned.
Subsystem: 1 2 Propanediol Catabolism

- Coenzyme A + 3-Oxoadipyl-CoA => Acetyl-CoA + Succinyl-CoA in the cytosol. 3-oxoadipyl-CoA thiolase (EC 2.3.1.174), encoded by WP_089714013.1.
Subsystem: Benzoate degradation

- 4-Aminobutanal + H2O + Nicotinamide adenine dinucleotide phosphate => 4-Aminobutanoate + 2 H+ + Nicotinamide adenine dinucleotide phosphate - reduced in the cytosol. 4-Aminobutyraldehyde:NAD+ oxidoreductase (EC 1.2.1.3), encoded by WP_089715119.1.
Subsystem: Urea cycle and metabolism of amino groups

- Crotonoyl-CoA + H+ + Nicotinamide adenine dinucleotide - reduced => Butanoyl-CoA + Nicotinamide adenine dinucleotide in the cytosol. Acyl-CoA dehydrogenase (butanoyl-CoA) (EC 1.3.99.2), encoded by WP_089712530.1 or WP_089713678.1 or WP_089713805.1.
- H+ + Trans-Hex-2-enoyl-CoA + Nicotinamide adenine dinucleotide - reduced => Hexanoyl-CoA (n-C6:0CoA) + Nicotinamide adenine dinucleotide in the cytosol. Acyl-CoA dehydrogenase (hexanoyl-CoA) (EC 1.3.1.44), encoded by WP_089712530.1.
Subsystem: Fatty Acid Degradation

- ATP + Coenzyme A + Propionate (n-C3:0) => AMP + Propanoyl-CoA + Diphosphate in the cytosol. Acetyl-CoA synthase (propionate) (EC 6.2.1.17), encoded by WP_089714845.1.
- ATP + Bicarbonate + Propanoyl-CoA => ADP + H+ + (S)-Methylmalonyl-CoA + Phosphate in the cytosol. Propionyl-CoA carboxylase (EC 6.4.1.3), encoded by WP_089715067.1 or (WP_089713574.1 and WP_089715067.1).
Subsystem: Propanoate metabolism

- Acetyl phosphate + H2O => Acetate + H+ + Phosphate in the cytosol. Acylphosphatase (2) (EC 3.6.1.7), encoded by WP_089712527.1.
Subsystem: Pyruvate Met

- AMP + Inorganic triphosphate <=> ADP + Diphosphate in the cytosol. Adenylate kinase (Inorganic triphosphate) (EC 2.7.4.3), encoded by WP_089709073.1.
- ATP + Ammonium + UTP => ADP + CTP + 2 H+ + Phosphate in the cytosol. CTP synthase  NH3 (EC 6.3.4.2), encoded by WP_089711504.1.
Subsystem: Nucleotide Metabolism

- DAMP + DATP <=> 2 DADP in the cytosol. Adenylate kinase (d form), encoded by WP_089709073.1.
- ATP + H+ + Sulfate => Adenosine 5'-phosphosulfate + Diphosphate in the cytosol. Sulfate adenylyltransferase (EC 2.7.7.4), encoded by WP_089708192.1 and WP_089708194.1.
Subsystem: Nucleotides

- 5-amino-1-(5-phospho-D-ribosyl)imidazole + H2O => 4-Amino-5-hydroxymethyl-2-methylpyrimidine + Glycolaldehyde + 0.5 O2 + Phosphate in the cytosol. 4 amino 5 hydroxymethyl 2 methylpyrimidine synthetase, encoded by WP_089714565.1.
Subsystem: Coenzymes and prosthetic groups

- 5-amino-1-(5-phospho-D-ribosyl)imidazole + CO2 <=> 5-amino-1-(5-phospho-D-ribosyl)imidazole-4-carboxylate + H+ in the cytosol. Phosphoribosylaminoimidazole carboxylase (EC 4.1.1.21), encoded by WP_089710663.1.
Subsystem: IMP Biosynthesis

- D-Glyceraldehyde + H+ + Nicotinamide adenine dinucleotide phosphate - reduced => Glycerol + Nicotinamide adenine dinucleotide phosphate in the cytosol. Alcohol dehydrogenase  glycerol  NADP (EC 1.1.1.72), encoded by WP_089708099.1 or WP_089710678.1.
- D-Glyceraldehyde + H2O + Nicotinamide adenine dinucleotide => (R)-Glycerate + 2 H+ + Nicotinamide adenine dinucleotide - reduced in the cytosol. D-Glyceraldehyde dehydrogenase (EC 1.2.1.3), encoded by WP_089712094.1 or WP_089713658.1 or WP_089715119.1.
Subsystem: Glycerolipid metabolism

- Hydrogen peroxide + Methanol => Formaldehyde + 2 H2O in the cytosol. Peroxidase (multiple substrates) (EC 1.11.1.7), encoded by WP_089712243.1.
- Formaldehyde + H2O + Nicotinamide adenine dinucleotide => Formate + 2 H+ + Nicotinamide adenine dinucleotide - reduced in the cytosol. Aldehyde dehydrogenase  formaldehyde  NAD (EC 1.2.1.46), encoded by WP_089713658.1 or WP_089713660.1 or WP_089714094.1 or WP_089715181.1.
Subsystem: Redox Metabolism

- H2O + Nicotinamide adenine dinucleotide + Indole 3 acetaldehyde => 2 H+ + Nicotinamide adenine dinucleotide - reduced + Indole 3 acetate in the cytosol. Aldehyde dehydrogenase (indole-3-acetaldehyde, NAD) (EC 1.2.1.3), encoded by WP_089712094.1.
- 2-Oxoglutarate + L-Tryptophan <=> L-Glutamate + Indolepyruvate in the cytosol. Tryptophan transaminase (EC 2.6.1.27), encoded by WP_089707959.1 or WP_089709373.1 or WP_089714184.1.
Subsystem: Tryptophan metabolism

- 199 H2O + Amylose (n=300 repeat units, alpha-1,4-glc) => 100 D-Glucose + 100 Maltose in the extracellular space. Amylose hydrolysis by alpha-1,4-amylase, encoded by WP_089709983.1.
Subsystem: Starch metabolism

- Chorismate + Ammonium => Anthranilate + H+ + H2O + Pyruvate in the cytosol. Anthranilate synthase 2 (EC 4.1.3.27), encoded by WP_089708544.1 and WP_089708546.1.
Subsystem: Phenylalanine, tyrosine and tryptophan biosynthesis

- Betaine aldehyde + H2O + Nicotinamide adenine dinucleotide => Glycine betaine + 2 H+ + Nicotinamide adenine dinucleotide - reduced in the cytosol. Betaine-aldehyde dehydrogenase (EC 1.2.1.8), no gene assigned.
Subsystem: Glycine, serine and threonine metabolism

- H2O + CDP-Diacylglycerol Hp specific => CMP + 2 H+ + Phosphatidic acid Hp specific in the cytosol. CDAPPA HP (EC 3.6.1.26), no gene assigned.
- CTP + H+ + Phosphatidic acid Hp specific <=> Diphosphate + CDP-Diacylglycerol Hp specific in the cytosol. DASYN HP (EC 2.7.7.41), encoded by WP_089709298.1.
Subsystem: Glycerolipid Synthesis

- Choline + Flavin adenine dinucleotide oxidized => Betaine aldehyde + Flavin adenine dinucleotide reduced in the cytosol. Choline dehydrogenase  FAD dependent (EC 1.1.99.1), no gene assigned.
Subsystem: Other function

- ATP [cytosol] + H2O [cytosol] + Choline sulfate [periplasm] => ADP [cytosol] + H+ [cytosol] + Phosphate [cytosol] + Choline sulfate [cytosol]. Choline sulfate ABC transporter, no gene assigned.
Subsystem: Transport, ABC system

- H2O + Choline sulfate => Choline + H+ + Sulfate in the cytosol. CHOLINE-SULFATASE-RXN (EC 3.1.6.6), encoded by WP_089708496.1.
Subsystem: Alternate Carbon and Nitrogen source, Amines and Polyamines Metabolism

- 4 H+ [cytosol] + 0.5 O2 [cytosol] + Menaquinol 7 [cytosol] => H2O [cytosol] + 4 H+ [extracellular space] + Menaquinone 7 [cytosol]. Menauinol oxidase  72 protons, no gene assigned.
- H+ + Nicotinamide adenine dinucleotide - reduced + Menaquinone 7 => Nicotinamide adenine dinucleotide + Menaquinol 7 in the cytosol. NADH dehydrogenase  Menaquinone 7  no proton, encoded by WP_089708624.1 or WP_089714091.1.
Subsystem: Membrane bioenergetics

- D-Alanine + H2O + O2 => Hydrogen peroxide + Ammonium + Pyruvate in the cytosol. D amino acid oxidase (EC 1.4.3.3), encoded by WP_089713776.1.
Subsystem: Other Amino Acid Metabolism

- CTP + H+ + H2O => Ammonium + UTP in the cytosol. DCTP deaminase (EC 3.5.4.13), encoded by WP_089712442.1.
- H+ + IDP + Phosphoenolpyruvate => ITP + Pyruvate in the cytosol. Pyruvate kinase(5) (EC 2.7.1.40), encoded by WP_089714993.1.
Subsystem: Pyrimidine metabolism

- Dihydroneopterin => Glycolaldehyde + 2 Amino 4 hydroxy 6 hydroxymethyl 7 8 dihydropteridine in the cytosol. Dihydroneopterin aldolase, encoded by WP_089712365.1.
- Chorismate + Ammonium => 4-amino-4-deoxychorismate + H2O in the cytosol. PABB (EC 2.6.1.85), encoded by WP_089710144.1.
Subsystem: Folate biosynthesis

- (S)-Dihydroorotate + Menaquinone 6 <=> Orotate + Menaquinol 6 in the cytosol. DHORD3 (EC 1.3.3.1), encoded by WP_089710502.1.
Subsystem: UTP/CTP de novo Synthesis

- H+ + 1-hydroxy-2-methyl-2-(E)-butenyl 4-diphosphate + Nicotinamide adenine dinucleotide phosphate - reduced => Dimethylallyl diphosphate + H2O + Nicotinamide adenine dinucleotide phosphate in the cytosol. 1-hydroxy-2-methyl-2-(E)-butenyl 4-diphosphate reductase (dmpp) (EC 1.17.1.2), encoded by WP_089711524.1.
- H+ + 1-hydroxy-2-methyl-2-(E)-butenyl 4-diphosphate + Nicotinamide adenine dinucleotide phosphate - reduced => H2O + Isopentenyl diphosphate + Nicotinamide adenine dinucleotide phosphate in the cytosol. 1-hydroxy-2-methyl-2-(E)-butenyl 4-diphosphate reductase (ipdp) (EC 1.17.1.2), encoded by WP_089711524.1.
Subsystem: Terpenoid backbone biosynthesis

- Farnesyl diphosphate + 7 Isopentenyl diphosphate => 7 Diphosphate + All trans Decaprenyl diphosphate in the cytosol. Decaprenyl synthase (EC 2.5.1.91), encoded by WP_089713831.1.
- Isopentenyl diphosphate + All trans Decaprenyl diphosphate => Diphosphate + Undecaprenyl diphosphate in the cytosol. Undecaprenyl-diphosphate synthase, encoded by WP_089713831.1.
Subsystem: Polyprenyl Metabolism

- ATP + Coenzyme A + Hexadecanoate (n-C16:0) => AMP + Palmitoyl-CoA (n-C16:0CoA) + Diphosphate in the cytosol. Fatty acid  CoA ligase  hexadecanoate (EC 6.2.1.3), encoded by WP_089713956.1.
Subsystem: Fatty acid activation

- 2 Fe3+ [extracellular space] + Ubiquinol [cytosol] => 2 Fe2+ [extracellular space] + 2 H+ [extracellular space] + Ubiquinone [cytosol]. Quinon:iron(III) oxidoreductase, no gene assigned.
- 3 H+ [cytosol] + Nicotinamide adenine dinucleotide - reduced [cytosol] + Ubiquinone [cytosol] => Nicotinamide adenine dinucleotide [cytosol] + 2 H+ [extracellular space] + Ubiquinol [cytosol]. NADH dehydrogenase, encoded by WP_089710179.1.
Subsystem: Energy Metabolism

- 2 Flavodoxin semi oxidized + Nicotinamide adenine dinucleotide phosphate - reduced => 2 Flavodoxin reduced + H+ + Nicotinamide adenine dinucleotide phosphate in the cytosol. Flavodoxin reductase (NADPH), no gene assigned.
Subsystem: Iron uptake and metabolism

- Nicotinamide adenine dinucleotide phosphate + Reduced ferredoxin <=> H+ + Nicotinamide adenine dinucleotide phosphate - reduced + Oxidized ferredoxin in the cytosol. FRDO (EC 1.18.1.2), encoded by WP_089713978.1 and WP_089714699.1.
- D-Lactate + Menaquinone 6 => Pyruvate + Menaquinol 6 in the cytosol. LDH D1, encoded by WP_089715434.1.
Subsystem: Respiratory chain

- Glyoxylate + H+ + Nicotinamide adenine dinucleotide - reduced => Glycolate + Nicotinamide adenine dinucleotide in the cytosol. Glycolate dehydrogenase (NAD) (EC 1.1.1.79), encoded by WP_089708051.1.
- Glyoxylate + H+ + Nicotinamide adenine dinucleotide phosphate - reduced => Glycolate + Nicotinamide adenine dinucleotide phosphate in the cytosol. Glycolate dehydrogenase (NADP) (EC 1.1.1.79), encoded by WP_089708051.1.
Subsystem: Glyoxylate Metabolism

- 1124 H2O + Glycogen (n=1500 repeat units) (glc alpha 1,4/6 glc) => 750 D-Glucose + 375 Maltose in the extracellular space. Glycogen hydrolysis by samylases, encoded by WP_089709983.1.
Subsystem: Glycogen Metabolism

- 2 Reduced glutathione + Hydrogen peroxide => Oxidized glutathione + 2 H2O in the cytosol. Glutathione peridoxase (EC 1.11.1.9), encoded by WP_089709002.1.
Subsystem: Glutathione metabolism

- 14 H2O + Laminarin (n=30 repeat units, beta -1,3 glc) => 15 Laminaribiose in the extracellular space. Laminarinase (extracellular), encoded by WP_089710801.1.
Subsystem: Laminarine Metabolism

- GTP + H+ + D-Mannose 1-phosphate => GDP-D-mannose + Diphosphate in the cytosol. Mannose 1 phosphate guanylyltransferase (EC 2.7.7.13), encoded by WP_089711143.1.
- H+ [extracellular space] + L-Rhamnose [extracellular space] => H+ [cytosol] + L-Rhamnose [cytosol]. L-rhamnose transport via proton symport, encoded by WP_089714897.1.
Subsystem: Fructose and mannose metabolism

- H+ + 5,10-Methylenetetrahydrofolate + 2 Nicotinamide adenine dinucleotide - reduced + Ferredoxin (oxidized form 4:2) <=> 5-Methyltetrahydrofolate + 2 Nicotinamide adenine dinucleotide + Ferredoxin (reduced form 4:2) in the cytosol. 5,10-methylenetetrahydrofolate reductase (Ferredoxin) Electron bifurcating, no gene assigned.
Subsystem: Wood Ljungadhl Pathway

- H+ + Ammonia <=> Ammonium in the cytosol. Ammomnium proton dissociation, spontaneous (no gene).
Subsystem: Other

- ATP + H2O => ADP + H+ + Phosphate in the cytosol. Nucleoside-triphosphatase (ATP) (EC 3.6.4.9), encoded by WP_089712150.1 or WP_089712158.1 or WP_089715009.1.
- ATP + H2O => ADP + H+ + Phosphate in the cytosol. ATP maintenance requirement (EC 3.6.1.15, 3.6.1.3, 3.6.1.5), spontaneous (no gene).
Subsystem: Biomass and maintenance functions

- Nitrate + Reduced thioredoxin => H2O + Nitrite + Oxidized thioredoxin in the cytosol. NTRARz, encoded by WP_089710728.1.
Subsystem: Nitrite metabolism

- Phenylacetic acid [extracellular space] <=> Phenylacetic acid [periplasm]. Phenylacetic acid transport via outer membrane porin, encoded by WP_089709380.1.
Subsystem: Aromatic Acid Breakdown

- Menaquinone 8 [cytosol] + 4-Hydroxy-benzyl alcohol [periplasm] => Menaquinol 8 [cytosol] + 4-Hydroxybenzaldehyde [periplasm]. P-cresol methylhydroxylase / 4-hydroxybenzyl alcohol dehydrogenase(membrane bound, enzyme), no gene assigned.
Subsystem: Aromatic Compound degradation

- H+ + Pyruvate + Lipoamide => CO2 + S-Acetyldihydrolipoamide in the cytosol. Pyruvate dehydrogenase (lipoamide) (EC 1.2.4.1), encoded by WP_089712422.1.
- Coenzyme A + S-Acetyldihydrolipoamide <=> Acetyl-CoA + Dihydrolipoamide in the cytosol. Pyruvate dehydrogenase (dihydrolipoamide) reversible (EC 2.3.1.12), no gene assigned.
Subsystem: Gluconeogenesis

- H+ + L-Phenylalanine => CO2 + Phenethylamine in the cytosol. L-Phenylalanine carboxy-lyase (EC 4.1.1.53), no gene assigned.
- H2O + O2 + Phenethylamine => Hydrogen peroxide + Ammonium + Phenylacetaldehyde in the cytosol. Phenethylamine oxidase (EC 1.4.3.6), encoded by WP_089713537.1.
Subsystem: Phenylalanine metabolism

- ATP + Diphosphate => ADP + Inorganic triphosphate in the cytosol. Polyphosphate kinase, encoded by WP_089711923.1 or WP_089714456.1.
- ATP + Phosphate => ADP + Diphosphate in the cytosol. Polyphosphate kinase, encoded by WP_089711923.1 or WP_089714456.1.
Subsystem: Respiration

- O2 + Pyridoxine => Hydrogen peroxide + Pyridoxal in the cytosol. Pyridoxine oxidase (EC 1.4.3.5), encoded by WP_089708985.1.
Subsystem: Vitamin B6 metabolism

- 2 Hydrogen peroxide + Pyridoxamine => 2 H2O + Ammonium + 0.5 O2 + Pyridoxal in the cytosol. Pyridoxal oxidase (EC 1.4.3.5), encoded by WP_089708985.1.
Subsystem: Pyridoxine Metabolism

- H2O + Raffinose => D-Fructose + Melibiose in the cytosol. Raffinose hydrolyzing enzyme (EC 3.2.1.26), encoded by WP_089713917.1.
Subsystem: Raffinose Metabolism

- H2O + Raffinose => D-Fructose + Melibiose in the periplasm. Raffinose hydrolase (EC 3.2.1.26), encoded by WP_089713917.1.
Subsystem: Alternate Carbon source

- H+ [extracellular space] + Ribitol [extracellular space] => H+ [cytosol] + Ribitol [cytosol]. Ribitol transport in via proton symporter, no gene assigned.
- Nicotinamide adenine dinucleotide + Ribitol <=> H+ + Nicotinamide adenine dinucleotide - reduced + D-Ribulose in the cytosol. Ribitol dehydrogenase (EC 1.1.1.56), encoded by WP_089709672.1.
Subsystem: Pentose and glucuronate interconversions

- D-Fructose 6-phosphate + UDPglucose => H+ + Sucrose 6-phosphate + UDP in the cytosol. Sucrose phosphate synthase (EC 2.4.1.14), encoded by WP_089708313.1.
Subsystem: Glycogen and sucrose metabolism

- Pyruvate + L-Serine <=> L-Alanine + Hydroxypyruvate in the cytosol. Serine-pyruvate aminotransferase (EC 2.6.1.51), no gene assigned.
Subsystem: Alanine, aspartate and glutamate metabolism

- DTDP-L-rhamnose + Nicotinamide adenine dinucleotide phosphate <=> DTDP-4-dehydro-6-deoxy-L-mannose + H+ + Nicotinamide adenine dinucleotide phosphate - reduced in the cytosol. DTDP-4-dehydrorhamnose reductase (EC 1.1.1.133), encoded by WP_089708867.1.
Subsystem: Lipopolysaccharide biosynthesis

- Hydrogen peroxide + Reduced thioredoxin => 2 H2O + Oxidized thioredoxin in the cytosol. Hydrogen peroxide reductase (thioredoxin) (EC 1.11.1.16), encoded by (WP_089708526.1 and WP_089713994.1) or (WP_089708583.1 and WP_089710728.1) or (WP_089710728.1 and WP_089713494.1) or (WP_089712557.1 and WP_089713994.1) or (WP_089713994.1 and WP_089714306.1).
Subsystem: Cofactor and Prosthetic Group Metabolism

- 2 H+ + H2O + Urea => CO2 + 2 Ammonium in the cytosol. Urease (EC 3.5.1.5), encoded by (WP_089709370.1 and WP_089709371.1 and WP_089709372.1) or (WP_089709366.1 and WP_089709367.1 and WP_089709368.1 and WP_089709369.1 and WP_089709370.1 and WP_089709371.1).
Subsystem: UREA CYCLE

- H2O + Xylobiose <=> 2 D-Xylose in the cytosol. Exo-xylosidase, encoded by WP_089710558.1.
Subsystem: Xylan Metabolism